Threonine Biosynthesis (SMP0398941, PW409840)

Organism: Afipia birgiae 34632
Category: Metabolite Pathway / Metabolic
Propagated by homology from SMP0000837

Summary
The biosynthesis of threonine starts with oxalacetic acid interacting with an L-glutamic acid through an aspartate aminotransferase resulting in a oxoglutaric acid and an L-aspartic acid. The latter compound is then phosphorylated by an ATP driven Aspartate kinase resulting in an a release of an ADP and an L-aspartyl-4-phosphate. L-aspartyl-4-phosphate then interacts with a hydrogen ion through an NADPH driven aspartate semialdehyde dehydrogenase resulting in the release of a phosphate, an NADP and a L-aspartate-semialdehyde. The latter compound interacts with a hydrogen ion through a NADPH driven aspartate kinase / homoserine dehydrogenase resulting in the release of an NADP and a L-homoserine. L-homoserine is phosphorylated through an ATP driven homoserine kinase resulting in the release of an ADP, a hydrogen ion and a O-phosphohomoserine. O-phosphohomoserine then interacts with a water molecule and threonine synthase resulting in the release of a phosphate and an L-threonine.

Compounds and other labels in the diagram
a [protein]-(L-serine/L-threonine) ; a [protein]-(L-serine/L-threonine) phosphate; Acetyl-CoA; Adenosine diphosphate; Adenosine triphosphate; Aminomalonic acid; Calcium; Coenzyme A; Glycine; Hydrogen Ion; L-2-Amino-3-oxobutanoic acid; L-Aspartate-semialdehyde; L-Aspartic acid; L-Aspartyl-4-phosphate; L-Glutamic acid; L-Homoserine; L-Threonine; NAD; NADH; NAD  H+; NADP; NADPH; O-Phosphohomoserine; Oxalacetic acid; Oxoglutaric acid; Phosphate; Protein; Pyridoxal 5'-phosphate; Water; Zinc (II) ion